MapMan bin: Amino acid metabolism > biosynthesis > aspartate family > aspartate-derived amino acids > bifunctional homoserine dehydrogenase and aspartate kinase
Species: Trochodendron aralioides
Database: MapMan bin assignment (PLAZA 5.0)
Identifier: 4.1.2.2.4
Parent bin: Amino acid metabolism > biosynthesis > aspartate family > aspartate-derived amino acids

Genes assigned to this bin (1):
- TAR376G0331
